UMP biosynthesis via de novo pathway in Nostoc commune NIES-4072

Class: Pyrimidine metabolism. Proteins placed by automatic annotation (unreviewed entries).

Sub-pathway: (S)-dihydroorotate from bicarbonate
Step 1 of 3: carbamoyl-phosphate synthase (glutamine-hydrolyzing) (EC 6.3.5.5); glutaminase (EC 3.5.1.2). Genes: carA (NIES4072_21080, A0A2R5FQC9)
  hydrogencarbonate + L-glutamine + 2 ATP + H2O = carbamoyl phosphate + L-glutamate + 2 ADP + phosphate + 2 H(+) [RHEA:18633]
  L-glutamine + H2O = L-glutamate + NH4(+) [RHEA:15889]
Step 1 of 3: carbamoyl-phosphate synthase (glutamine-hydrolyzing) (EC 6.3.5.5); carbamoyl-phosphate synthase (ammonia) (EC 6.3.4.16). Genes: carB (NIES4072_38650, A0A2R5FN57)
  hydrogencarbonate + L-glutamine + 2 ATP + H2O = carbamoyl phosphate + L-glutamate + 2 ADP + phosphate + 2 H(+) [RHEA:18633]
  hydrogencarbonate + NH4(+) + 2 ATP = carbamoyl phosphate + 2 ADP + phosphate + 2 H(+) [RHEA:18029]
Step 2 of 3: aspartate carbamoyltransferase (EC 2.1.3.2). Genes: pyrB (NIES4072_04170, A0A2R5FLV4)
  carbamoyl phosphate + L-aspartate = N-carbamoyl-L-aspartate + phosphate + H(+) [RHEA:20013]
Step 3 of 3: dihydroorotase (EC 3.5.2.3). Genes: pyrC (NIES4072_66080, A0A2R5FVW3)
  (S)-dihydroorotate + H2O = N-carbamoyl-L-aspartate + H(+) [RHEA:24296]

Sub-pathway: orotate from (S)-dihydroorotate (quinone route)
Step 1 of 1: dihydroorotate dehydrogenase (quinone) (EC 1.3.5.2). Genes: pyrD (NIES4072_12840, A0A2R5FMY5)
  (S)-dihydroorotate + a quinone = orotate + a quinol [RHEA:30187]

Sub-pathway: UMP from orotate
Step 1 of 2: orotate phosphoribosyltransferase (EC 2.4.2.10). Genes: pyrE (NIES4072_51510, A0A2R5FRS2)
  orotidine 5'-phosphate + diphosphate = orotate + 5-phospho-alpha-D-ribose 1-diphosphate [RHEA:10380]
Step 2 of 2: orotidine-5'-phosphate decarboxylase (EC 4.1.1.23). Genes: pyrF (NIES4072_49070, A0A2R5FYB5)
  orotidine 5'-phosphate + H(+) = UMP + CO2 [RHEA:11596]
Step 2 of 2: orotidine-5'-phosphate decarboxylase (EC 4.1.1.23); orotate phosphoribosyltransferase (EC 2.4.2.10). Genes: pyrE (NIES4072_13330, A0A2R5FGE8)
  orotidine 5'-phosphate + H(+) = UMP + CO2 [RHEA:11596]
  orotidine 5'-phosphate + diphosphate = orotate + 5-phospho-alpha-D-ribose 1-diphosphate [RHEA:10380]
